# Chromatin organisation > post-translational histone modification > histone methylation > lysine methylation > class-IV histone methyltransferase *(ATXR5/6)

Organism: Solanum tuberosum
Source: MapMan bin assignment (Mercator4 v7, UniTato)

Genes assigned to this bin (2):
- Soltu.DM.03G022130
- Soltu.DM.11G008270

Identifier: 11.3.1.1.5
Parent bin: Chromatin organisation > post-translational histone modification > histone methylation > lysine methylation
